# Aradu.RQF3U targets (part 1 of 2)

Organism: Arachis duranensis
Source: PlantRegMap
Method: promoter motif matches that lie in conserved elements or pass the FunTFBS conservation filter

Targets with a functional binding site (FunTFBS) (673):
Aradu.002J3, Aradu.00BL5, Aradu.0291B, Aradu.02VEY, Aradu.02XNW, Aradu.031YC, Aradu.04DPI, Aradu.04L8A, Aradu.05WBH, Aradu.06LP9, Aradu.0E5MF, Aradu.0GK1P, Aradu.0L548, Aradu.0R2T7, Aradu.0S9RM, Aradu.0SE2F, Aradu.0T2FP, Aradu.0UT8M, Aradu.0V15P, Aradu.10WDS, Aradu.1138N, Aradu.114KV, Aradu.11KMG, Aradu.11SHH, Aradu.131HS,
Aradu.132XZ, Aradu.15AHP, Aradu.15BWA, Aradu.16UB8, Aradu.17WGB, Aradu.17ZWJ, Aradu.1BK65, Aradu.1D4XY, Aradu.1E6JU, Aradu.1J279, Aradu.1J4FF, Aradu.1KA4U, Aradu.1L2DQ, Aradu.1LI5S, Aradu.1N8DM, Aradu.1P7F8, Aradu.1T6RD, Aradu.1X5UR, Aradu.1X8KR, Aradu.22ZEB, Aradu.238PM, Aradu.23ZME, Aradu.24V9G, Aradu.251QA, Aradu.25FFG,
Aradu.26K9K, Aradu.26YWG, Aradu.29AEB, Aradu.2BE4F, Aradu.2DG1V, Aradu.2DT95, Aradu.2E91C, Aradu.2F0CR, Aradu.2GH9Y, Aradu.2HD04, Aradu.2HR11, Aradu.2II5H, Aradu.2M0AG, Aradu.2V0VG, Aradu.2V69M, Aradu.2ZA2R, Aradu.31HAC, Aradu.31JVP, Aradu.32PUY, Aradu.32USD, Aradu.339QG, Aradu.33MBY, Aradu.34YIE, Aradu.35WGP, Aradu.3A2M2,
Aradu.3D1TM, Aradu.3E2SZ, Aradu.3F1JQ, Aradu.3GQ1N, Aradu.3H48I, Aradu.3H966, Aradu.3M1UG, Aradu.3MI4M, Aradu.3N314, Aradu.3NZ1R, Aradu.3P75R, Aradu.3TJ8Z, Aradu.3V9VW, Aradu.3XX5T, Aradu.404AP, Aradu.4065G, Aradu.41739, Aradu.42YD4, Aradu.432N5, Aradu.43ER3, Aradu.44GS0, Aradu.45T90, Aradu.469Q2, Aradu.46TFL, Aradu.4704D,
Aradu.47W35, Aradu.48UVV, Aradu.4A5E8, Aradu.4EV3T, Aradu.4FV7T, Aradu.4FW3L, Aradu.4HQ1D, Aradu.4I21L, Aradu.4LC6I, Aradu.4LR8A, Aradu.4R4QZ, Aradu.4SA7Z, Aradu.4SZ8U, Aradu.4T7UV, Aradu.4VU7R, Aradu.4YG62, Aradu.50VF3, Aradu.52QQD, Aradu.535BG, Aradu.565MX, Aradu.57AI4, Aradu.57IAM, Aradu.5807D, Aradu.59CIU, Aradu.59YA3,
Aradu.5G0HF, Aradu.5G7S4, Aradu.5IQ6T, Aradu.5L41W, Aradu.5M2IF, Aradu.5N0BY, Aradu.5N0CQ, Aradu.5QW1W, Aradu.5VS0D, Aradu.5Y3NY, Aradu.5ZW8L, Aradu.60XH7, Aradu.628VW, Aradu.647X1, Aradu.648DU, Aradu.6537B, Aradu.65SUF, Aradu.65Y8V, Aradu.66MNC, Aradu.69509, Aradu.6BY4N, Aradu.6G5L6, Aradu.6IJ6N, Aradu.6JB4Q, Aradu.6K59P,
Aradu.6K5DV, Aradu.6K97H, Aradu.6M2TW, Aradu.6MW2E, Aradu.6N11A, Aradu.6Y02P, Aradu.70C45, Aradu.70NX8, Aradu.71U5F, Aradu.73EZ4, Aradu.747VP, Aradu.78PP9, Aradu.7950J, Aradu.7C6M7, Aradu.7E3FL, Aradu.7GN6Y, Aradu.7J9TI, Aradu.7LK6K, Aradu.7M3QC, Aradu.7SN56, Aradu.7Y1UP, Aradu.81GPB, Aradu.84B10, Aradu.85WAE, Aradu.88AVX,
Aradu.88GAJ, Aradu.89NJH, Aradu.8CP6L, Aradu.8D89A, Aradu.8I4EW, Aradu.8J3WC, Aradu.8J3WK, Aradu.8J509, Aradu.8N97U, Aradu.8NU6I, Aradu.8Q0H7, Aradu.8U7GX, Aradu.8VI8X, Aradu.8X203, Aradu.90TRP, Aradu.9332B, Aradu.93YSZ, Aradu.955D0, Aradu.959MX, Aradu.95XQH, Aradu.96IM0, Aradu.96JCF, Aradu.96XJX, Aradu.98KS9, Aradu.99D4T,
Aradu.9AB51, Aradu.9AT8P, Aradu.9B5LS, Aradu.9BE66, Aradu.9CP6U, Aradu.9D0F2, Aradu.9D0YN, Aradu.9DS9L, Aradu.9FZ57, Aradu.9K5PT, Aradu.9K9KZ, Aradu.9KN5U, Aradu.9TH25, Aradu.9V5ZR, Aradu.9V6NM, Aradu.A07D4, Aradu.A0QSC, Aradu.A2MQ0, Aradu.A31P1, Aradu.A3U9R, Aradu.A52DW, Aradu.A5HXI, Aradu.A6KUY, Aradu.A7EVZ, Aradu.A7MKH,
Aradu.A86VA, Aradu.A9U89, Aradu.AFT57, Aradu.AKZ9C, Aradu.ANJ8N, Aradu.AQC23, Aradu.AU4WK, Aradu.AU74Y, Aradu.B018Q, Aradu.B12MT, Aradu.B1AM6, Aradu.B1BA2, Aradu.B1S12, Aradu.B2Y79, Aradu.B3V4D, Aradu.B4XGA, Aradu.B5TUV, Aradu.B6CAR, Aradu.B7GNG, Aradu.BB4JP, Aradu.BP5PB, Aradu.BQ75L, Aradu.C2RTB, Aradu.C46M1, Aradu.C4GUS,
Aradu.C5LP6, Aradu.C6KKN, Aradu.C6PV1, Aradu.C6S61, Aradu.C70HW, Aradu.CDT2R, Aradu.CI09B, Aradu.CI289, Aradu.CK3IW, Aradu.CNH45, Aradu.CNT80, Aradu.CU0M3, Aradu.CV8C4, Aradu.CX437, Aradu.CZ2HT, Aradu.D12DR, Aradu.D19ER, Aradu.D1KQT, Aradu.D2VSM, Aradu.D4WQD, Aradu.D73AE, Aradu.DF9NC, Aradu.DHY67, Aradu.DJ1H2, Aradu.DN3DB,
Aradu.DXV32, Aradu.E1N4A, Aradu.E2YZD, Aradu.E37Q4, Aradu.E52Z4, Aradu.E5ND6, Aradu.E6JAQ, Aradu.E8F6D, Aradu.E8USA, Aradu.EA4JI, Aradu.EDY7X, Aradu.EE5WU, Aradu.EEX52, Aradu.EGP2W, Aradu.EN9SZ, Aradu.ETS05, Aradu.EW7PW, Aradu.EX30Z, Aradu.EY4MD, Aradu.F03HL, Aradu.F1FNP, Aradu.F283S, Aradu.F2X7L, Aradu.F42CB, Aradu.F5NV3,
Aradu.F60UU, Aradu.F623P, Aradu.F7FIW, Aradu.F97AX, Aradu.FA64P, Aradu.FBS7H, Aradu.FG622, Aradu.FR0XG, Aradu.FTE10, Aradu.FU6A6, Aradu.FWZ0U, Aradu.FYC2C, Aradu.G1VBH, Aradu.G307L, Aradu.G3S98, Aradu.G4DCM, Aradu.G5CNQ, Aradu.G5X2F, Aradu.G6N6R, Aradu.G6W3S, Aradu.G6WSD, Aradu.G7CKS, Aradu.G9WQT, Aradu.GCV2U, Aradu.GHE18,
Aradu.GI47A, Aradu.GN0HP, Aradu.GR4IB, Aradu.GY0R3, Aradu.GZ5DT, Aradu.H04NN, Aradu.H1LH4, Aradu.H1X77, Aradu.H1YKK, Aradu.H2I13, Aradu.H306E, Aradu.H33JG, Aradu.H5F8W, Aradu.H6K8J, Aradu.H6PSY, Aradu.H6SBR, Aradu.H6T1L, Aradu.H7VTY, Aradu.H8AL3, Aradu.H9EK2, Aradu.HA5JM, Aradu.HCL6X, Aradu.HF0IF, Aradu.HG92V, Aradu.HJJ0E,
Aradu.HKB6S, Aradu.HS2H7, Aradu.HU0DB, Aradu.HUW75, Aradu.HW77V, Aradu.HYT44, Aradu.I0IKB, Aradu.I1CLH, Aradu.I2DKG, Aradu.I2J1B, Aradu.I59LJ, Aradu.I625R, Aradu.I8LN2, Aradu.I8N2Y, Aradu.IAV7G, Aradu.IB6P2, Aradu.IEH48, Aradu.IFQ8D, Aradu.IHZ0W, Aradu.IJ0H9, Aradu.IL33Y, Aradu.INB2E, Aradu.IPN47, Aradu.IVC5W, Aradu.IW4HU,
Aradu.IX9G9, Aradu.IYJ7N, Aradu.J0INY, Aradu.J16T3, Aradu.J1BMZ, Aradu.J3FIC, Aradu.JB1F3, Aradu.JB4XJ, Aradu.JDP66, Aradu.JEL8U, Aradu.JG252, Aradu.JGB92, Aradu.JH2EV, Aradu.JHI5J, Aradu.JK7GC, Aradu.JL5I1, Aradu.JN637, Aradu.JT5HU, Aradu.JT88V, Aradu.JVR5P, Aradu.JZI09, Aradu.K1AQY, Aradu.K4GSH, Aradu.K5DCT, Aradu.K6LM1,
Aradu.K6MA4, Aradu.K7CLQ, Aradu.K8QZY, Aradu.K9JBW, Aradu.K9P9T, Aradu.K9R11, Aradu.KAA61, Aradu.KE1VL, Aradu.KFC2F, Aradu.KG5NZ, Aradu.KH0LN, Aradu.KH3XD, Aradu.KJ4ZH, Aradu.KJJ3J, Aradu.KM1JG, Aradu.KS17M, Aradu.KTQ4K, Aradu.KU05P, Aradu.KUP4F, Aradu.KYT10, Aradu.L1FHQ, Aradu.L2APB, Aradu.L2FHA, Aradu.L3DMT, Aradu.L4YA3,
Aradu.L4Z5B, Aradu.L7DZT, Aradu.L7JC3, Aradu.L7SUI, Aradu.L933I, Aradu.LC0RE, Aradu.LF04V, Aradu.LG8GZ, Aradu.LJG2A, Aradu.LL82A, Aradu.LM0V3, Aradu.LT7FD, Aradu.LZ0GU, Aradu.M18SC, Aradu.M4EZH, Aradu.M7IZD, Aradu.M8B8F, Aradu.M8L82, Aradu.M8SRT, Aradu.MF6JY, Aradu.MHM2N, Aradu.MJM0B, Aradu.MJW1C, Aradu.MJZ2W, Aradu.MM4KN,
Aradu.MQ4WG, Aradu.MS2JZ, Aradu.MVE3X, Aradu.MVM9Y, Aradu.MW4UM, Aradu.MY712, Aradu.N24M6, Aradu.N2WYB, Aradu.N3E1R, Aradu.N4NAQ, Aradu.N7M2I, Aradu.N9PLD, Aradu.NA9YP, Aradu.NAT4H, Aradu.NBW7T, Aradu.NEM0A, Aradu.NG5IQ, Aradu.NI3KM, Aradu.NKU3K, Aradu.NQD4M, Aradu.NU8V3, Aradu.P0P5A, Aradu.P0PSE, Aradu.P11AK, Aradu.P1BBN,
Aradu.P23GL, Aradu.P2KV0, Aradu.P2LEZ, Aradu.P4HDF, Aradu.P4LUE, Aradu.P61WZ, Aradu.P6666, Aradu.P8VXJ, Aradu.P9GQ5, Aradu.P9QYX, Aradu.PC4II, Aradu.PFE1Y, Aradu.PG6LA, Aradu.PGH8Z, Aradu.PHB5M, Aradu.PIU2J, Aradu.PT6YJ, Aradu.PZ2PD, Aradu.Q111W, Aradu.Q5UVG, Aradu.Q60U2, Aradu.Q74TI, Aradu.Q81QE, Aradu.QB3HQ, Aradu.QFN6G,
Aradu.QFV58, Aradu.QG3CJ, Aradu.QG6VH, Aradu.QH2VI, Aradu.QK7C4, Aradu.QN5ZJ, Aradu.QS77F, Aradu.QU580, Aradu.QV5DJ, Aradu.QX29C, Aradu.QXQ1E, Aradu.R082J, Aradu.R1EZK, Aradu.R8LP2, Aradu.R90L7, Aradu.R9ICM, Aradu.R9SMF, Aradu.RB8L2, Aradu.RFN6Q, Aradu.RH8BS, Aradu.RHC1G, Aradu.RL0Z6, Aradu.RM7DE, Aradu.RP4CG, Aradu.RQE9Z,
Aradu.RU8HS, Aradu.RW3FA, Aradu.RWE30, Aradu.RX7JI, Aradu.RZ05D, Aradu.S118M, Aradu.S1ZNM, Aradu.S3W1A, Aradu.S738B, Aradu.S7CRC, Aradu.S7H3E, Aradu.S9NLD, Aradu.SA7AK, Aradu.SB2UV, Aradu.SB7MQ, Aradu.SL0KN, Aradu.SLW8Z, Aradu.SNN00, Aradu.SVB54, Aradu.SW0JN, Aradu.SZS9H, Aradu.T0H4B, Aradu.T1Q4B, Aradu.T32FV, Aradu.T4W22,
Aradu.T5UQE, Aradu.T5YR3, Aradu.T6XVB, Aradu.T6ZAW, Aradu.T78JL, Aradu.T7M3D, Aradu.T9ENU, Aradu.T9UJ8, Aradu.TF9ZM, Aradu.TG268, Aradu.TM0AI, Aradu.TM4AV, Aradu.TNM6D, Aradu.TQU1R, Aradu.TYG98, Aradu.TYU1B, Aradu.U0FIP, Aradu.U13TY, Aradu.U14K2, Aradu.U33B1, Aradu.U4FC5, Aradu.U5NU2, Aradu.UA393, Aradu.UD1B0, Aradu.UE7BN,
Aradu.UE7HS, Aradu.UGX6Y, Aradu.UI584, Aradu.UJ4T4, Aradu.URV45, Aradu.US90Q, Aradu.UX959, Aradu.UXK5V, Aradu.V09FZ, Aradu.V1I34, Aradu.V1NXI, Aradu.V34QS, Aradu.V45SG, Aradu.V6900, Aradu.V8I3A, Aradu.V8TYV, Aradu.VA1B1, Aradu.VA6J0, Aradu.VFI50, Aradu.VFW4W, Aradu.VN7RI, Aradu.VP6UV, Aradu.VSF4G, Aradu.VU1J9, Aradu.VU9CQ,
Aradu.VWV0Y, Aradu.W2VXV, Aradu.W3YJN, Aradu.W5BG0, Aradu.W5WIK, Aradu.W7X3F, Aradu.W82T2, Aradu.W9K1H, Aradu.WEK6M, Aradu.WH2W0, Aradu.WH75E, Aradu.WJE7I, Aradu.WK0S5, Aradu.WK6DW, Aradu.WQ4BK, Aradu.WTB39, Aradu.WUA9I, Aradu.WW1M5, Aradu.X1RIB, Aradu.X1YKA, Aradu.X23GX, Aradu.X4KQU, Aradu.X5GZZ, Aradu.X6XVS, Aradu.X7QYA,
Aradu.X9U68, Aradu.XA4Z5, Aradu.XB61A, Aradu.XBR45, Aradu.XD8TX, Aradu.XI98N, Aradu.XJ1LM, Aradu.XK5XR, Aradu.XM6E6, Aradu.XM9I6, Aradu.XME24, Aradu.XQ3KS, Aradu.XR3BY, Aradu.XR3QS, Aradu.XRA1G, Aradu.XX57T, Aradu.Y11EH, Aradu.Y2XHP, Aradu.Y3E3R, Aradu.Y3FVS, Aradu.Y62C6, Aradu.Y6NA4, Aradu.Y85YF, Aradu.YB498, Aradu.YFC0U,
Aradu.YHS2Y, Aradu.YKI1K, Aradu.YM0U3, Aradu.YQ24Z, Aradu.YSN3X, Aradu.YSS6Z, Aradu.YW1IX, Aradu.YXW0Z, Aradu.Z074S, Aradu.Z172U, Aradu.Z34M7, Aradu.Z543L, Aradu.Z5Q67, Aradu.Z5Y7Q, Aradu.Z7Y39, Aradu.Z85AW, Aradu.Z9QXU, Aradu.ZBR4N, Aradu.ZE8WS, Aradu.ZJZ3Y, Aradu.ZLR95, Aradu.ZTJ12, Aradu.ZV8AX

Targets with a motif in a conserved element (2360):
Aradu.J8M5W, Aradu.N9ZS9, Aradu.RU31K, Aradu.4XQ5D, Aradu.DSK3D, Aradu.Q6DNK, Aradu.B74FK, Aradu.3HF0R, Aradu.78B2S, Aradu.ID2KD, Aradu.FMZ3W, Aradu.ZZ4N0, Aradu.Z8K87, Aradu.ZC0QI, Aradu.28PRF, Aradu.EWN1E, Aradu.1S2RL, Aradu.PKZ8M, Aradu.51ELU, Aradu.6F1MK, Aradu.34LNY, Aradu.DVQ9A, Aradu.6T1KT, Aradu.QUC0Y, Aradu.FXP12,
Aradu.YC9R6, Aradu.PXZ8J, Aradu.8Q40H, Aradu.KD9C1, Aradu.XL1KG, Aradu.J7LHV, Aradu.TC0XT, Aradu.14D84, Aradu.T8L1U, Aradu.BR998, Aradu.88E60, Aradu.1I015, Aradu.R8T0J, Aradu.SI5DF, Aradu.04DD4, Aradu.ZS4C4, Aradu.NM3PR, Aradu.S3GXY, Aradu.WND3Q, Aradu.Y0P95, Aradu.CMM2K, Aradu.U61F3, Aradu.X8LK6, Aradu.YBK6Q, Aradu.84GP5,
Aradu.UJ6A5, Aradu.C07R4, Aradu.73EP9, Aradu.M49FZ, Aradu.1JH0H, Aradu.12M4Z, Aradu.ZV1K1, Aradu.P1ZPQ, Aradu.E7E3E, Aradu.0EG1Y, Aradu.26YUA, Aradu.ZCK34, Aradu.267PI, Aradu.HC1U4, Aradu.9MQ2E, Aradu.1B26I, Aradu.Z2H09, Aradu.S0RR4, Aradu.35NHM, Aradu.D938J, Aradu.M59E5, Aradu.AT3ZW, Aradu.FSH3B, Aradu.0CR3J, Aradu.VPK4L,
Aradu.VS58R, Aradu.MNN2K, Aradu.D47XG, Aradu.84KC0, Aradu.E1J2R, Aradu.QT3HF, Aradu.UX62G, Aradu.Q5AP0, Aradu.2X0ZQ, Aradu.QK4C3, Aradu.X88X0, Aradu.44R1C, Aradu.9Q1SS, Aradu.P8DJL, Aradu.L6VRR, Aradu.8U98A, Aradu.C1HUG, Aradu.3D1M6, Aradu.08TAH, Aradu.JY9SV, Aradu.67W6F, Aradu.90KXK, Aradu.89LRP, Aradu.Z6AED, Aradu.ZG6JN,
Aradu.DVL50, Aradu.G3DHZ, Aradu.U97SP, Aradu.020P0, Aradu.R35Q8, Aradu.T12XR, Aradu.64C9K, Aradu.JG7ZE, Aradu.855MN, Aradu.4PH73, Aradu.A4HFE, Aradu.DFG4H, Aradu.D1GBR, Aradu.X9ZB3, Aradu.KE7FI, Aradu.TUR0Y, Aradu.HK2NU, Aradu.BCZ93, Aradu.747H9, Aradu.7H4PH, Aradu.CRR4Q, Aradu.1YP1S, Aradu.WG7B0, Aradu.3L6PE, Aradu.PV4QE,
Aradu.DD1PY, Aradu.KC7XQ, Aradu.33Q41, Aradu.G4NCZ, Aradu.7B5LR, Aradu.6ME48, Aradu.3QT4K, Aradu.L4IHQ, Aradu.316F6, Aradu.33LQY, Aradu.XX9XI, Aradu.S88B1, Aradu.DP0L6, Aradu.P4JL0, Aradu.AG769, Aradu.H2SP1, Aradu.Y2C15, Aradu.F1EEH, Aradu.JMB87, Aradu.VW5ZJ, Aradu.I3UUC, Aradu.0DW7B, Aradu.59FKR, Aradu.RM26Y, Aradu.4M8RF,
Aradu.ZE0ZY, Aradu.DVS28, Aradu.WN7KB, Aradu.CM5QW, Aradu.17ZK2, Aradu.5D2P0, Aradu.KY5U8, Aradu.ASH01, Aradu.P56I7, Aradu.MH05A, Aradu.I47RX, Aradu.9Z7XR, Aradu.80EN4, Aradu.EG28Y, Aradu.65YXV, Aradu.YY4G2, Aradu.FV2AZ, Aradu.1IL0U, Aradu.T65CT, Aradu.W9VU7, Aradu.78JKA, Aradu.315HW, Aradu.T1SI4, Aradu.02ZTY, Aradu.M3IBW,
Aradu.FSA40, Aradu.GWQ57, Aradu.S2WWI, Aradu.Q6SJ9, Aradu.YSG0U, Aradu.P00A1, Aradu.G65EG, Aradu.CD8CJ, Aradu.S50GT, Aradu.88IFJ, Aradu.JYC3Z, Aradu.8E49T, Aradu.5U3QZ, Aradu.Q7IXG, Aradu.4S63Z, Aradu.Y6P6G, Aradu.Y7YIQ, Aradu.T7Z5L, Aradu.D130L, Aradu.2VJ1E, Aradu.67UPX, Aradu.5C5XG, Aradu.CE4WL, Aradu.99RIP, Aradu.22DGA,
Aradu.T3K2L, Aradu.WVF97, Aradu.22T86, Aradu.ZCT9N, Aradu.5HX5K, Aradu.RLM0W, Aradu.8B2M9, Aradu.6X273, Aradu.FTE7Y, Aradu.RN1PL, Aradu.RQ9JK, Aradu.HG560, Aradu.14NHI, Aradu.A21D7, Aradu.VZQ8X, Aradu.G6FJQ, Aradu.RZM6B, Aradu.9EZ7Z, Aradu.RA9YT, Aradu.UP9E4, Aradu.7TI6W, Aradu.M7IKT, Aradu.TU64R, Aradu.4Y901, Aradu.CKV49,
Aradu.V824B, Aradu.MX3T7, Aradu.Z4M7S, Aradu.B8V9A, Aradu.8M4QQ, Aradu.4RJ0E, Aradu.W9GMQ, Aradu.B1FHU, Aradu.1DV6R, Aradu.I5L62, Aradu.RUD50, Aradu.M3VDL, Aradu.YV0Y1, Aradu.N1SWE, Aradu.52801, Aradu.W58GD, Aradu.D4VWB, Aradu.R18J1, Aradu.RH7UJ, Aradu.G8ICM, Aradu.0U9QL, Aradu.IZZ0U, Aradu.E1ZU5, Aradu.IV48P, Aradu.CS6JB,
Aradu.STJ5J, Aradu.F5WQR, Aradu.V1Z49, Aradu.KTD39, Aradu.H472S, Aradu.S4ZLR, Aradu.09H6L, Aradu.ZF1LK, Aradu.P49PE, Aradu.C4XC4, Aradu.WZQ8L, Aradu.R6RRG, Aradu.F950X, Aradu.S93F6, Aradu.5D42D, Aradu.7QY41, Aradu.UA8T0, Aradu.6PG6R, Aradu.B98C6, Aradu.I72L8, Aradu.C5Z2E, Aradu.62PY8, Aradu.MJ872, Aradu.KGX8R, Aradu.V7CSH,
Aradu.EMW16, Aradu.TR8YP, Aradu.0514U, Aradu.QVD5S, Aradu.37I5C, Aradu.NRF9P, Aradu.LS42S, Aradu.W3SRB, Aradu.3Y507, Aradu.T5EWH, Aradu.B8F0I, Aradu.L0WRR, Aradu.B380B, Aradu.VRG79, Aradu.K9E4I, Aradu.JJ0LZ, Aradu.LI04Q, Aradu.YRY37, Aradu.BE6XZ, Aradu.V0IFJ, Aradu.QA0D1, Aradu.1D01N, Aradu.V7KHD, Aradu.N79JZ, Aradu.125DB,
Aradu.LC8HL, Aradu.E3RS4, Aradu.4S4QV, Aradu.VB823, Aradu.ZUG9I, Aradu.Q0ACZ, Aradu.INV9V, Aradu.S5CLV, Aradu.V2WS8, Aradu.U4YDV, Aradu.D4TKI, Aradu.B4YLF, Aradu.E3LII, Aradu.910RR, Aradu.XL9EY, Aradu.I1GS5, Aradu.P7LT4, Aradu.BE2IC, Aradu.A050J, Aradu.2GW9A, Aradu.Q9LEZ, Aradu.F6HJK, Aradu.23FX2, Aradu.WED0E, Aradu.RY9LY,
Aradu.27T3V, Aradu.ETQ6D, Aradu.VBF8K, Aradu.P3K5R, Aradu.1J25G, Aradu.D3TMD, Aradu.K7I1H, Aradu.D053C, Aradu.WAM0A, Aradu.FB002, Aradu.W2ANV, Aradu.460QH, Aradu.9NK8I, Aradu.5G8Q4, Aradu.5LP7F, Aradu.X23MZ, Aradu.YA43U, Aradu.VV7BP, Aradu.G696X, Aradu.Y3EUN, Aradu.MN8BI, Aradu.Y9QTC, Aradu.0Q6Y1, Aradu.ME45Z, Aradu.9TG4T,
Aradu.C8SIT, Aradu.27Y2W, Aradu.XM1M6, Aradu.E1B6G, Aradu.TG6FF, Aradu.ZQE1L, Aradu.J6I78, Aradu.DLS5S, Aradu.C0FK0, Aradu.QDM46, Aradu.R9Y5X, Aradu.LB1I3, Aradu.2ET9K, Aradu.2DT79, Aradu.CX99Z, Aradu.1FD3D, Aradu.PD29K, Aradu.TDW2C, Aradu.L5NT4, Aradu.T0KE9, Aradu.1AJ4F, Aradu.LQN4T, Aradu.8EQ04, Aradu.K8UA0, Aradu.B6367,
Aradu.M1SM6, Aradu.JZ6MY, Aradu.M4LWP, Aradu.7V6T8, Aradu.TJB6E, Aradu.X36Q4, Aradu.84DGJ, Aradu.D2NNJ, Aradu.W9THW, Aradu.0L6XH, Aradu.3D2PD, Aradu.C9UNF, Aradu.ANI5N, Aradu.9K33U, Aradu.EC406, Aradu.SJ15T, Aradu.RM381, Aradu.G7CLL, Aradu.W7K6X, Aradu.PZ2KX, Aradu.B5Z5V, Aradu.L6IIL, Aradu.3VR2T, Aradu.KG1V7, Aradu.Z0RM4,
Aradu.L1LJC, Aradu.60DP1, Aradu.XES29, Aradu.I9F9G, Aradu.Y1F62, Aradu.BGD6L, Aradu.IS0KS, Aradu.G6ZH0, Aradu.XI9XH, Aradu.X36ZV, Aradu.IGK16, Aradu.33T7M, Aradu.DU7J6, Aradu.45B71, Aradu.FY71B, Aradu.A8MFY, Aradu.H5XDC, Aradu.30FAV, Aradu.YC338, Aradu.7L7M7, Aradu.FDB38, Aradu.W1QP0, Aradu.N636R, Aradu.A1VM9, Aradu.X5BAW,
Aradu.N2I1D, Aradu.M4KBY, Aradu.LTB25, Aradu.P8WSM, Aradu.P432A, Aradu.M79MW, Aradu.A79DM, Aradu.BXM5S, Aradu.IXJ3W, Aradu.B32PE, Aradu.CPP65, Aradu.Q9JNX, Aradu.R83ZM, Aradu.Z841H, Aradu.DM0CN, Aradu.Q20L5, Aradu.LN9BL, Aradu.WF9M3, Aradu.9L9XR, Aradu.22WU6, Aradu.Y1M46, Aradu.K0SUT, Aradu.10B9L, Aradu.X64YA, Aradu.H2IIR,
Aradu.0H7N0, Aradu.7M5RR, Aradu.2E7W8, Aradu.55P0G, Aradu.KAZ0G, Aradu.D3UE4, Aradu.L3K73, Aradu.VR345, Aradu.4T6AL, Aradu.KDU2F, Aradu.XZB34, Aradu.40NJ2, Aradu.QPT82, Aradu.G4CPD, Aradu.NQ2AE, Aradu.L403P, Aradu.0V3J8, Aradu.L4E7U, Aradu.9AB3B, Aradu.P866W, Aradu.R7265, Aradu.115J9, Aradu.H1QS5, Aradu.LA151, Aradu.8D1HB,
Aradu.6U3D0, Aradu.DB2R5, Aradu.DJZ9J, Aradu.Z5CN9, Aradu.L9AJZ, Aradu.V7EH0, Aradu.JMQ30, Aradu.672VX, Aradu.B5GNC, Aradu.7HD47, Aradu.49Y5V, Aradu.F6Z4G, Aradu.IU999, Aradu.Q1MMT, Aradu.W8I01, Aradu.YZ7HA, Aradu.GE45S, Aradu.8669P, Aradu.RP1BS, Aradu.6D9LS, Aradu.48LC5, Aradu.U2DTG, Aradu.4EN4C, Aradu.G3XBG, Aradu.MT63F,
Aradu.IP1IS, Aradu.25F61, Aradu.NBA3F, Aradu.0KB9D, Aradu.47VKV, Aradu.U4WAJ, Aradu.HP9LA, Aradu.KN04R, Aradu.QG7T6, Aradu.PY4IF, Aradu.DD0FB, Aradu.N4IXL, Aradu.E1NHL, Aradu.X3GS1, Aradu.H1E2F, Aradu.8D96M, Aradu.N1X53, Aradu.R24NX, Aradu.XC1WF, Aradu.BH39W, Aradu.PBY17, Aradu.W013I, Aradu.63FUW, Aradu.M5WCG, Aradu.R0AGT,
Aradu.D8LW2, Aradu.G4IUP, Aradu.A9Z84, Aradu.M4LL6, Aradu.3WM3E, Aradu.AKR4I, Aradu.RPR6R, Aradu.51XIA, Aradu.7W3FC, Aradu.X6L73, Aradu.KY33W, Aradu.U9DZ8, Aradu.I2E2A, Aradu.DSK8P, Aradu.R4RRW, Aradu.271S6, Aradu.TA7RE, Aradu.65GKN, Aradu.87SDL, Aradu.N1VYM, Aradu.KU7DW, Aradu.03GSH, Aradu.J2IBJ, Aradu.43D7U, Aradu.BP57Z,
Aradu.TN13P, Aradu.947EB, Aradu.P391D, Aradu.E70EA, Aradu.EE9QT, Aradu.85FQ7, Aradu.5MK2H, Aradu.QR44H, Aradu.MRW76, Aradu.83SLC, Aradu.537E6, Aradu.1TB02, Aradu.2F2F8, Aradu.776HY, Aradu.IX021, Aradu.J3TE5, Aradu.TJU5D, Aradu.YHT13, Aradu.SDN84, Aradu.18BQR, Aradu.8U14V, Aradu.5Y3I5, Aradu.8V97A, Aradu.F6YDC, Aradu.ECQ2V,
Aradu.A42TE, Aradu.HIY4R, Aradu.Q6P81, Aradu.KZX0F, Aradu.LGL00, Aradu.Q0MB8, Aradu.41QII, Aradu.273ZW, Aradu.S5ZPW, Aradu.WQ43K, Aradu.6I1RF, Aradu.G0E6T, Aradu.FH0S1, Aradu.N7F34, Aradu.Z69AP, Aradu.J11XP, Aradu.E20QS, Aradu.VX3TL, Aradu.K0LJD, Aradu.D0FQ6, Aradu.95F2Q, Aradu.0AD2C, Aradu.AXB4D, Aradu.KM9ZA, Aradu.1QI16,
Aradu.B3DE0, Aradu.PPN69, Aradu.5D5JN, Aradu.P16S3, Aradu.6ZR5R, Aradu.S4P4Y, Aradu.JVL5D, Aradu.LJX5U, Aradu.U8GC8, Aradu.J822K, Aradu.65ZNS, Aradu.R0U9B, Aradu.I4EMU, Aradu.SEX39, Aradu.2H84W, Aradu.P7XGK, Aradu.BM3I9, Aradu.UT5TU, Aradu.W21UW, Aradu.ESL9K, Aradu.2NE99, Aradu.55JXA, Aradu.000JC, Aradu.18WDF, Aradu.60GK5,
Aradu.U0WRW, Aradu.Z07JX, Aradu.JA996, Aradu.JH1LG, Aradu.T12YG, Aradu.UVM2A, Aradu.A8TMM, Aradu.RA5XM, Aradu.QR3BW, Aradu.4574I, Aradu.7C3KS, Aradu.387PF, Aradu.1EH7R, Aradu.9T8WJ, Aradu.QQY2K, Aradu.ZNS07, Aradu.JF3DE, Aradu.BR0NQ, Aradu.ZMP2F, Aradu.3H3N1, Aradu.RKM5L, Aradu.KVK62, Aradu.KM6HL, Aradu.W4S0X, Aradu.H4RYC,
Aradu.T63JX, Aradu.ISV8J, Aradu.B811D, Aradu.SQH0A, Aradu.P1F7Y, Aradu.FA9XN, Aradu.EA8SP, Aradu.2Q6VD, Aradu.W7GUV, Aradu.0J8PV, Aradu.7EJ1T, Aradu.U59TX, Aradu.KP12T, Aradu.GB7Z4, Aradu.ND2VP, Aradu.JLY8Q, Aradu.39D76, Aradu.Y8MGE, Aradu.8DF16, Aradu.7ZG3E, Aradu.47JD2, Aradu.WBJ0E, Aradu.WYP5T, Aradu.JM2ND, Aradu.2EU9J,
Aradu.HAD5C, Aradu.Z0DJ4, Aradu.7P5YA, Aradu.VXD1Z, Aradu.XF675, Aradu.U1LZW, Aradu.4WZ75, Aradu.RG76L, Aradu.228F5, Aradu.J3A8F, Aradu.HFC9Y, Aradu.KB1DP, Aradu.40HH4, Aradu.B2GUM, Aradu.ZWS6L, Aradu.S2B7N, Aradu.V14HZ, Aradu.YC25B, Aradu.N6BEB, Aradu.9S9RY, Aradu.MF9V2, Aradu.1J8DV, Aradu.SA2KN, Aradu.M75UK, Aradu.U6TJX,
Aradu.2GH2J, Aradu.ZRM2P, Aradu.AGS84, Aradu.EI99W, Aradu.640E1, Aradu.7H3N3, Aradu.P8M1S, Aradu.G66T2, Aradu.N4CE4, Aradu.JV3SI, Aradu.N64VX, Aradu.QIJ36, Aradu.BJ3DD, Aradu.U1ATD, Aradu.W3VVK, Aradu.K0D8U, Aradu.35GCX, Aradu.A9FZ7, Aradu.AMX7D, Aradu.PTT1L, Aradu.ELV3Q, Aradu.YNN2E, Aradu.EBC2Y, Aradu.A564C, Aradu.X67U6,
Aradu.XI1G8, Aradu.FV83T, Aradu.MF9WN, Aradu.4I33C, Aradu.ZM93S, Aradu.YM44Q, Aradu.ZE58H, Aradu.K09ZP, Aradu.9IM77, Aradu.61TTJ, Aradu.62LIU, Aradu.XLR8N, Aradu.RQ4IV, Aradu.ULT0F, Aradu.1I2B8, Aradu.KQ3G2, Aradu.HD6HL, Aradu.WDU9W, Aradu.DVE7S, Aradu.69H8E, Aradu.V3HYN, Aradu.67K0P, Aradu.XKU8A, Aradu.001N3, Aradu.9YL8X,
Aradu.DIB1B, Aradu.M0Y12, Aradu.V2059, Aradu.4W9AZ, Aradu.1QS5J, Aradu.BNJ62, Aradu.Y8D6L, Aradu.DNL72, Aradu.SCT5J, Aradu.IJX5P, Aradu.5WJ1Q, Aradu.0CQ2X, Aradu.W6LGE, Aradu.7R787, Aradu.C674J, Aradu.MNT8K, Aradu.U68KB, Aradu.YRE5K, Aradu.AQJ6I, Aradu.QDL4E, Aradu.X62JF, Aradu.N4PGS, Aradu.QA0WA, Aradu.N7LFY, Aradu.1K4IQ,
Aradu.C0D4L, Aradu.S8QXC, Aradu.F7F2B, Aradu.A88Q7, Aradu.3K3P7, Aradu.V94FJ, Aradu.31ZLJ, Aradu.G4JAG, Aradu.U34RJ, Aradu.JY8WG, Aradu.FBK99, Aradu.BN23V, Aradu.H5024, Aradu.L74C6, Aradu.08H0Q, Aradu.E4SD0, Aradu.FUI5X, Aradu.XZP9V, Aradu.IS5YT, Aradu.YPK4Q, Aradu.859SE, Aradu.ZG6C0, Aradu.66UC2, Aradu.S1FS5, Aradu.1DD8W,
Aradu.I7V1B, Aradu.Y1CQR, Aradu.BT7U0, Aradu.B1SV1, Aradu.TP87H, Aradu.I1JEN, Aradu.379GW, Aradu.IU2DB, Aradu.W89NN, Aradu.142WQ, Aradu.1S9VI, Aradu.92CPX, Aradu.A059P, Aradu.0XX6X, Aradu.B8ABT, Aradu.7ZU9R, Aradu.PJ1DH, Aradu.NS576, Aradu.E1GHD, Aradu.AY7XX, Aradu.G38ML, Aradu.Q84QR, Aradu.TI2TK, Aradu.PX3ED, Aradu.CC6QF,
Aradu.FZ70I, Aradu.PM4BT, Aradu.EJB44, Aradu.GMP85, Aradu.0K64L, Aradu.N3TMI, Aradu.Y0YC6, Aradu.PX1XB, Aradu.I113R, Aradu.ZLX26, Aradu.0KI7V, Aradu.WRK9I, Aradu.T4V6Q, Aradu.EN15H, Aradu.XT95W, Aradu.VVC8A, Aradu.56XE8, Aradu.8MY8E, Aradu.YB8YP, Aradu.42RSW, Aradu.M89BE, Aradu.0JY98, Aradu.B4VGZ, Aradu.YXB52, Aradu.9L5KT
